Organism: Ignatzschineria ureiclastica. Proteins placed by automatic annotation (unreviewed entries).

Sub-pathway: D-ribose 5-phosphate from D-ribulose 5-phosphate (non-oxidative stage)
Step 1 of 1: ribose-5-phosphate isomerase (EC 5.3.1.6). Genes: rpiA (DC083_05500, A0A2U2AFA2)
  aldehydo-D-ribose 5-phosphate = D-ribulose 5-phosphate [RHEA:14657]

Sub-pathway: D-glyceraldehyde 3-phosphate and beta-D-fructose 6-phosphate from D-ribose 5-phosphate and D-xylulose 5-phosphate (non-oxidative stage)
Step 2 of 3: transaldolase (EC 2.2.1.2). Genes: tal (DC083_00250, A0A2U2AG78)
  D-sedoheptulose 7-phosphate + D-glyceraldehyde 3-phosphate = D-erythrose 4-phosphate + beta-D-fructose 6-phosphate [RHEA:17053]

Pathway: pentose phosphate pathway (carbohydrate degradation) in Ignatzschineria ureiclastica.
